Thiamine diphosphate biosynthesis in Spizellomyces punctatus DAOM BR117

Class: Cofactor biosynthesis. Proteins placed by automatic annotation (unreviewed entries).

Sub-pathway: thiamine diphosphate from thiamine
Step 1 of 1: thiamine diphosphokinase (EC 2.7.6.2). Genes: SPPG_08283 (A0A0L0H5Y1)
  thiamine + ATP = thiamine diphosphate + AMP + H(+) [RHEA:11576]

Sub-pathway: thiamine phosphate from 4-amino-2-methyl-5-diphosphomethylpyrimidine and 4-methyl-5-(2-phosphoethyl)-thiazole
Step 1 of 1: thiamine phosphate synthase (EC 2.5.1.3); hydroxyethylthiazole kinase (EC 2.7.1.50). Genes: SPPG_08434 (A0A0L0H4Z3)
  2-(2-carboxy-4-methylthiazol-5-yl)ethyl phosphate + 4-amino-2-methyl-5-(diphosphooxymethyl)pyrimidine + 2 H(+) = thiamine phosphate + CO2 + diphosphate [RHEA:47848]
  4-methyl-5-(2-phosphooxyethyl)-thiazole + 4-amino-2-methyl-5-(diphosphooxymethyl)pyrimidine + H(+) = thiamine phosphate + diphosphate [RHEA:22328]
  2-[(2R,5Z)-2-carboxy-4-methylthiazol-5(2H)-ylidene]ethyl phosphate + 4-amino-2-methyl-5-(diphosphooxymethyl)pyrimidine + 2 H(+) = thiamine phosphate + CO2 + diphosphate [RHEA:47844]
  5-(2-hydroxyethyl)-4-methylthiazole + ATP = 4-methyl-5-(2-phosphooxyethyl)-thiazole + ADP + H(+) [RHEA:24212]

Not placed at a step:
Member. Genes: SPPG_07924 (A0A0L0H6X4), SPPG_06813 (A0A0L0HAS2)
  N(6)-(pyridoxal phosphate)-L-lysyl-[4-amino-5-hydroxymethyl-2-methylpyrimidine phosphate synthase] + L-histidyl-[4-amino-5-hydroxymethyl-2-methylpyrimidine phosphate synthase] + 2 Fe(3+) + 4 H2O = L-lysyl-[4-amino-5-hydroxymethyl-2-methylpyrimidine phosphate synthase] + (2S)-2-amino-5-hydroxy-4-oxopentanoyl-[4-amino-5-hydroxymethyl-2-methylpyrimidine phosphate synthase] + 4-amino-2-methyl-5-(phosphooxymethyl)pyrimidine + 3-oxopropanoate + 2 Fe(2+) + 2 H(+) [RHEA:65756]
